Histidine biosynthesis in Coriobacterium glomerans PW2

Genome GCF_000195315.1 (Actinomycetota); 2 of 11 orthologous groups present.

- PrsA, Phosphoribosylpyrophosphate synthetase (COG0462; EC 2.7.6.1): CORGL_RS08880 (WP_013709573.1, 328 aa)
- HIS2, Histidinol phosphatase, PHP family (COG1387; EC 3.1.3.15): CORGL_RS00315 (WP_013707929.1, 272 aa), CORGL_RS04145 (WP_013708668.1, 279 aa)
Not found in this genome: HisG (COG0040), HisI2 (COG0140), HisI1 (COG0139), HisA (COG0106), HisF (COG0107), HisH (COG0118), HisB2 (COG0131), HisB1/GmhB (COG0241), HisD (COG0141)
